# Phycisphaera mikurensis NBRC 102666

Carbohydrate-active enzymes of this genome, by CAZy family (locus or protein name [GenBank protein]).
Taxonomy ID: 1142394
Lineage: cellular organisms; Bacteria; Pseudomonadati; PVC group; Planctomycetota; Phycisphaerae; Phycisphaerales; Phycisphaeraceae; Phycisphaera; Phycisphaera mikurensis
Glycoside Hydrolases (GH) in 78 proteins; GlycosylTransferases (GT) in 78 proteins; Polysaccharide Lyases (PL) in 3 proteins; Carbohydrate Esterases (CE) in 5 proteins; Carbohydrate-Binding Modules (CBM) in 13 proteins

GH1
  PSMK_23440 [BAM04503.1]
GH2
  PSMK_04900 [BAM02649.1]
  PSMK_09920 [BAM03151.1]
  PSMK_11530 [BAM03312.1]
  PSMK_16290 [BAM03788.1]
  PSMK_17200 [BAM03879.1]
  PSMK_19190 [BAM04078.1]
  PSMK_21160 [BAM04275.1]
  PSMK_31600 [BAM05319.1]
GH4
  PSMK_02000 [BAM02359.1]
GH5
  PSMK_31590 [BAM05318.1]
  PSMK_11460 (fragment) [BAM03305.1]
  PSMK_26070 [BAM04766.1]
GH10
  PSMK_21970 [BAM04356.1]
GH13
  PSMK_01280 [BAM02287.1]
  PSMK_19040 [BAM04063.1]
GH15
  PSMK_13400 [BAM03499.1]
GH16
  PSMK_13810 [BAM03540.1]
  PSMK_17630 [BAM03922.1]
  PSMK_31770 [BAM05336.1]
GH20
  PSMK_30530 [BAM05212.1]
GH23
  PSMK_00380 [BAM02197.1]
GH25
  PSMK_13030 [BAM03462.1]
GH27
  PSMK_08660 [BAM03025.1]
GH29
  PSMK_16350 [BAM03794.1]
GH30
  PSMK_29890 [BAM05148.1]
GH35
  PSMK_16410 [BAM03800.1]
GH38
  PSMK_06080 [BAM02767.1]
  PSMK_11340 [BAM03293.1]
GH42
  PSMK_06830 (BgA) [BAM02842.1]
GH43
  PSMK_04910 [BAM02650.1]
GH50
  PSMK_29280 [BAM05087.1]
  PSMK_14930 [BAM03652.1]
GH51
  PSMK_09730 [BAM03132.1]
  PSMK_11840 [BAM03343.1]
GH52
  PSMK_07980 [BAM02957.1]
GH53
  PSMK_10010 [BAM03160.1]
  PSMK_23450 [BAM04504.1]
GH57
  PSMK_24020 [BAM04561.1]
  PSMK_24260 [BAM04585.1]
GH74+CBM35
  PSMK_31470 [BAM05306.1]
GH78
  PSMK_09680 [BAM03127.1]
  PSMK_27190 [BAM04878.1]
  PSMK_16430 [BAM03802.1]
  PSMK_17820 [BAM03941.1]
GH86
  PSMK_02610 [BAM02420.1]
  PSMK_16240 [BAM03783.1]
  PSMK_22240 [BAM04383.1]
  PSMK_25430 [BAM04702.1]
GH88
  PSMK_08580 [BAM03017.1]
GH94
  PSMK_28930 [BAM05052.1]
GH106
  PSMK_17850 [BAM03944.1]
GH117
  PSMK_25510 [BAM04710.1]
GH118
  PSMK_27570 [BAM04916.1]
GH125
  PSMK_06070 [BAM02766.1]
GH130
  PSMK_15170 [BAM03676.1]
  PSMK_07550 [BAM02914.1]
GH140
  PSMK_15870 [BAM03746.1]
GH148
  PSMK_09610 [BAM03120.1]
GH151
  PSMK_30690 [BAM05228.1]
  PSMK_31760 [BAM05335.1]
GH158
  PSMK_31820 [BAM05341.1]
  PSMK_09760 [BAM03135.1]
GH186
  PSMK_20020 (OpgG) [BAM04161.1]
GHnc
  PSMK_09430 [BAM03102.1]
  PSMK_10370 [BAM03196.1]
  PSMK_13580 [BAM03517.1]
  PSMK_08780 [BAM03037.1]
  PSMK_08950 [BAM03054.1]
  PSMK_09400 [BAM03099.1]
  PSMK_18980 [BAM04057.1]
  PSMK_22100 [BAM04369.1]
GHnc+CBM16
  PSMK_06870 [BAM02846.1]
GT2
  PSMK_00740 [BAM02233.1]
  PSMK_00750 [BAM02234.1]
  PSMK_01440 [BAM02303.1]
  PSMK_04020 [BAM02561.1]
  PSMK_04080 [BAM02567.1]
  PSMK_04090 [BAM02568.1]
  PSMK_04310 [BAM02590.1]
  PSMK_07720 [BAM02931.1]
  PSMK_02630 [BAM02422.1]
  PSMK_02680 [BAM02427.1]
  PSMK_04000 [BAM02559.1]
  PSMK_04060 [BAM02565.1]
  PSMK_04360 [BAM02595.1]
  PSMK_05710 [BAM02730.1]
  PSMK_18210 [BAM03980.1]
  PSMK_18580 [BAM04017.1]
  PSMK_19620 [BAM04121.1]
  PSMK_19700 [BAM04129.1]
  PSMK_20040 (OpgH) [BAM04163.1]
  PSMK_21220 [BAM04281.1]
  PSMK_21900 [BAM04349.1]
  PSMK_24900 [BAM04649.1]
  PSMK_25290 [BAM04688.1]
  PSMK_26550 [BAM04814.1]
  PSMK_28240 [BAM04983.1]
  PSMK_30880 [BAM05247.1]
  PSMK_13620 [BAM03521.1]
  PSMK_18130 [BAM03972.1]
  PSMK_19610 [BAM04120.1]
  PSMK_20520 [BAM04211.1]
  PSMK_25300 [BAM04689.1]
  PSMK_25320 [BAM04691.1]
  PSMK_31690 [BAM05328.1]
GT2+GT2
  PSMK_13650 [BAM03524.1]
GT3
  PSMK_02050 [BAM02364.1]
GT4
  PSMK_00090 [BAM02168.1]
  PSMK_00670 [BAM02226.1]
  PSMK_00720 [BAM02231.1]
  PSMK_02580 [BAM02417.1]
  PSMK_02650 [BAM02424.1]
  PSMK_02710 [BAM02430.1]
  PSMK_03000 [BAM02459.1]
  PSMK_04050 [BAM02564.1]
  PSMK_04120 [BAM02571.1]
  PSMK_04350 [BAM02594.1]
  PSMK_07010 [BAM02860.1]
  PSMK_04070 [BAM02566.1]
  PSMK_04260 [BAM02585.1]
  PSMK_06160 [BAM02775.1]
  PSMK_06300 [BAM02789.1]
  PSMK_06380 [BAM02797.1]
  PSMK_19070 [BAM04066.1]
  PSMK_20820 [BAM04241.1]
  PSMK_22960 [BAM04455.1]
  PSMK_25280 [BAM04687.1]
  PSMK_27040 [BAM04863.1]
  PSMK_27610 [BAM04920.1]
  PSMK_13640 [BAM03523.1]
  PSMK_18180 [BAM03977.1]
  PSMK_19710 [BAM04130.1]
  PSMK_25240 [BAM04683.1]
  PSMK_27090 [BAM04868.1]
  PSMK_30340 [BAM05193.1]
GT9
  PSMK_00470 [BAM02206.1]
  PSMK_06170 [BAM02776.1]
  PSMK_14280 [BAM03587.1]
  PSMK_21880 [BAM04347.1]
  PSMK_29670 [BAM05126.1]
GT19
  PSMK_01780 (LpxB) [BAM02337.1]
GT20
  PSMK_18560 [BAM04015.1]
GT21
  PSMK_15060 [BAM03665.1]
GT25
  PSMK_23460 [BAM04505.1]
GT26
  PSMK_04670 [BAM02626.1]
GT28
  PSMK_07970 [BAM02956.1]
GT30
  PSMK_14960 (WaaA) [BAM03655.1]
GT83
  PSMK_23040 [BAM04463.1]
GT119
  PSMK_07960 [BAM02955.1]
  PSMK_08130 [BAM02972.1]
PL35
  PSMK_12810 [BAM03440.1]
PLnc
  PSMK_01130 [BAM02272.1]
  PSMK_09460 [BAM03105.1]
CE4
  PSMK_05630 [BAM02722.1]
CE11
  PSMK_05870 [BAM02746.1]
CE14
  PSMK_30190 [BAM05178.1]
CE20
  PSMK_22690 [BAM04428.1]
  PSMK_17870 [BAM03946.1]
CBM35+GH26
  PSMK_15240 (ManA) [BAM03683.1]
CBM50
  PSMK_28150 [BAM04974.1]
CBM50+CBM50
  PSMK_14520 [BAM03611.1]
CBM50+CBM50+CBM50
  PSMK_21480 [BAM04307.1]
CBM85+GH10
  PSMK_09480 [BAM03107.1]
  PSMK_09450 [BAM03104.1]
  PSMK_09470 [BAM03106.1]
  PSMK_27180 [BAM04877.1]
CBM92
  PSMK_00220 [BAM02181.1]
CBMnc
  PSMK_08760 [BAM03035.1]
  PSMK_24240 [BAM04583.1]